tRNA modification in Actinoalloteichus hoggarensis DSM 45943

Genome GCF_002234535.1 (Actinomycetota); 29 of 67 orthologous groups present.

- DusA, tRNA-dihydrouridine synthase (COG0042; EC 1.3.1.91): AHOG_RS26975 (WP_093943809.1, 383 aa)
- MiaA, tRNA A37 N6-isopentenylltransferase MiaA (COG0324; EC 2.5.1.75): AHOG_RS08125 (WP_245856627.1, 312 aa)
- MiaB, tRNA A37 methylthiotransferase MiaB (COG0621; EC 2.8.4.3): AHOG_RS08105 (WP_093940796.1, 493 aa), AHOG_RS08935 (WP_093940926.1, 480 aa)
- TsaB, tRNA A37 threonylcarbamoyladenosine modification protein TsaB (COG1214): AHOG_RS25885 (WP_093943641.1, 244 aa)
- TsaC, tRNA A37 threonylcarbamoyladenosine synthetase subunit TsaC/SUA5/YrdC (COG0009; EC 2.7.7.87): AHOG_RS06775 (WP_093940584.1, 215 aa), AHOG_RS13675 (WP_093941696.1, 206 aa)
- TsaD, tRNA A37 threonylcarbamoyltransferase TsaD (COG0533; EC 2.3.1.234): AHOG_RS25875 (WP_093943639.1, 355 aa)
- TsaE, tRNA A37 threonylcarbamoyladenosine biosynthesis protein TsaE (COG0802): AHOG_RS25900 (WP_157737110.1, 152 aa)
- Trm11, tRNA G10 N-methylase Trm11 (COG1041; EC 2.1.1.214): AHOG_RS09560 (WP_093944315.1, 278 aa), AHOG_RS20115 (WP_093942725.1, 365 aa)
- TrmB, tRNA G46 N7-methylase TrmB (COG0220; EC 2.1.1.33): AHOG_RS27480 (WP_093943895.1, 237 aa)
- TrmD, tRNA G37 N-methylase TrmD (COG0336; EC 2.1.1.228): AHOG_RS08330 (WP_093940831.1, 267 aa)
- MnmA, tRNA U34 2-thiouridine synthase MnmA/TrmU, contains the PP-loop ATPase domain (COG0482; EC 2.8.1.13): AHOG_RS06250 (WP_281258077.1, 365 aa)
- PcnB, tRNA nucleotidyltransferase/poly(A) polymerase (COG0617; EC 2.7.7.72): AHOG_RS28050 (WP_093944891.1, 526 aa)
- QueC, 7-cyano-7-deazaguanine synthase (queuosine biosynthesis) (COG0603; EC 6.3.4.20): AHOG_RS19910 (WP_245856342.1, 241 aa)
- QueD, 6-pyruvoyl-tetrahydropterin synthase (COG0720; EC 4.1.2.50): AHOG_RS19840 (WP_093942681.1, 148 aa)
- QueE, 7-carboxy-7-deazaguanine synthase NrdG/QueE (COG0602; EC:4.3.99.3): AHOG_RS19835 (WP_093944632.1, 236 aa)
- Gcd14, tRNA A58 N-methylase Trm61 (COG2519; EC 2.1.1.220): AHOG_RS12170 (WP_093941461.1, 277 aa)
- SpoU, tRNA G18 (ribose-2'-O)-methylase SpoU (COG0566; EC 2.1.1.34): AHOG_RS01685 (WP_093939791.1, 319 aa), AHOG_RS07005 (WP_245856604.1, 280 aa), AHOG_RS19260 (WP_093944617.1, 278 aa), AHOG_RS24550 (WP_093943434.1, 263 aa), AHOG_RS26245 (WP_093943705.1, 276 aa), AHOG_RS27360 (WP_245856477.1, 199 aa)
- TadA, tRNA(Arg) A34 adenosine deaminase TadA (COG0590; EC 3.5.4.33): AHOG_RS00810 (WP_169725793.1, 161 aa)
- RluF, tRNA(Tyr)-35 pseudouridylate synthase RluF (COG1187): AHOG_RS19040 (WP_093944604.1, 238 aa)
- TilS, tRNA(Ile)-lysidine synthase TilS/MesJ or tRNA-C32 2-thiocytidine synthase TtcA (COG0037; EC 6.3.4.19;EC 2.8.1.-): AHOG_RS01520 (WP_093939765.1, 389 aa)
- Trm4, tRNA-C34 or C48 C5-methylase Trm4/Trm9 (COG0144; EC:2.1.1.229;EC 2.1.1.-): AHOG_RS11620 (WP_093941370.1, 481 aa)
- TrmA, tRNA/tmRNA/rRNA uracil-C5-methylase, TrmA/RlmC/RlmD family (COG2265; EC 2.1.1.35;EC 2.1.1.189;EC 2.1.1.190): AHOG_RS08015 (WP_093944267.1, 417 aa)
- Dcm, tRNA-C38 C5-methylase DNMT2/TRDMT1 (COG0270; EC 2.1.1.204): AHOG_RS04890 (WP_211290526.1, 651 aa), AHOG_RS13220 (WP_093944419.1, 363 aa), AHOG_RS22330 (WP_093943092.1, 414 aa)
- CmoB, tRNA-U34 carboxymethyltransferase CmoB (COG0500; EC 2.5.1.-): AHOG_RS13915 (WP_093941738.1, 259 aa)
- CmoM, tRNA-U34 5-carboxymethoxyuridine methylase CmoM (COG2227; EC:2.1.1.-): AHOG_RS03840 (WP_093940124.1, 490 aa), AHOG_RS06210 (WP_093940501.1, 250 aa), AHOG_RS12070 (WP_093941442.1, 264 aa), AHOG_RS12315 (WP_093941483.1, 216 aa), AHOG_RS15560 (WP_093942008.1, 349 aa)
- TapT, tRNA-U47 aminocarboxypropyltransferase TapT (COG1187; EC:2.5.1.25): AHOG_RS19040 (WP_093944604.1, 238 aa)
- TrmR, tRNA 5-hydroxyU34 O-methylase TrmR/YrrM (COG4122; EC 2.1.1.-): AHOG_RS04450 (WP_245856557.1, 216 aa), AHOG_RS26085 (WP_157737047.1, 215 aa)
- TruA, tRNA-U38,U39,U40 pseudouridine synthase TruA (COG0101; EC 5.4.99.12): AHOG_RS03005 (WP_245856528.1, 274 aa)
- TruB, tRNA-U55 pseudouridine synthase TruB (COG0130; EC 5.4.99.25): AHOG_RS08775 (WP_093940902.1, 311 aa)
Not found in this genome: MiaE (COG4445), TcdA (COG1179), Bud32 (COG3642), Pcc1 (COG2892), MnmC (COG4121), MnmE (COG0486), MnmG (COG0445), QueA (COG0809), QueFC (COG0780), QueG (COG1600), CCA1 (COG1746), Cgi121 (COG1617), Pus10 (COG1258), SEN2 (COG1676), SelU (COG2603), Tan1 (COG1818), Tgt (COG0343), Thg1 (COG4021), TiaS (COG1571), TmcA (COG1444), TmcAL (COG1323), Trl1 (COG5324), Trm5 (COG2520), Trm7 (COG0293), TrmFO (COG1206), TrmJ (COG0565), TrmK (COG2384), TrmL (COG0219), TrmN6 (COG4123), TrmO (COG1720), TrmY (COG1901), Trm1 (COG1867), Trm10 (COG2419), Trm14 (COG0116), TruD (COG0585), Tyw1 (COG0731), Tyw3 (COG1590),  (COG2117)
